A KEGG organism pathway
Organism: Octadecabacter sp. SW4 (Prokaryotes > Bacteria > Alphaproteobacteria > Octadecabacter)
Genes are placed on KEGG's reference pathway by orthology. The organism may not use every step.

Reaction sequence 1 (genes listed for only part of it)
(1) Acetyl-CoA <=> Acetoacetyl-CoA. 2 Acetyl-CoA <=> CoA + Acetoacetyl-CoA (R00238, EC 2.3.1.9). Catalysed by acetyl-CoA C-acetyltransferase: FTO60_14490, FTO60_03860, FTO60_00115.
(2) Acetoacetyl-CoA + Acetyl-CoA => (S)-3-Hydroxy-3-methylglutaryl-CoA. Reaction R01978. No gene is listed for this step.
(3) (S)-3-Hydroxy-3-methylglutaryl-CoA => Acetoacetate + Acetyl-CoA. (S)-3-Hydroxy-3-methylglutaryl-CoA <=> Acetyl-CoA + Acetoacetate (R01360, EC 4.1.3.4). Catalysed by hydroxymethylglutaryl-CoA lyase: FTO60_04325.
(4) Acetoacetate <=> (R)-3-Hydroxybutanoate. (R)-3-Hydroxybutanoate + NAD+ <=> Acetoacetate + NADH + H+ (R01361, EC 1.1.1.30). Catalysed by 3-hydroxybutyrate dehydrogenase: FTO60_07485.
(5) From the product of step 3: Acetoacetate => Acetone. Acetoacetate <=> Acetone + CO2 (R01366, EC 4.1.1.4). Catalysed by acetoacetate decarboxylase: FTO60_03710.

Further reactions
* Succinate semialdehyde => Succinate. Succinate semialdehyde + NAD+ + H2O <=> Succinate + NADH + H+ (R00713, EC 1.2.1.16). Catalysed by succinate-semialdehyde dehydrogenase / glutarate-semialdehyde dehydrogenase: FTO60_02610, FTO60_02770.
* Succinate semialdehyde => Succinate. Succinate semialdehyde + NADP+ + H2O <=> Succinate + NADPH + H+ (R00714, EC 1.2.1.16, 1.2.1.79). Catalysed by succinate-semialdehyde dehydrogenase / glutarate-semialdehyde dehydrogenase: FTO60_02610, FTO60_02770.
* Acetoacetate <=> Acetoacetyl-CoA. Succinyl-CoA + Acetoacetate <=> Succinate + Acetoacetyl-CoA (R00410, EC 2.8.3.5). Catalysed by 3-oxoacid CoA-transferase subunit A: FTO60_12000; 3-oxoacid CoA-transferase subunit B: FTO60_12005.
* Succinate <=> Fumarate. Quinone + Succinate <=> Hydroquinone + Fumarate (R02164, EC 1.3.5.1). Catalysed by succinate dehydrogenase flavoprotein subunit: FTO60_03015; succinate dehydrogenase iron-sulfur subunit: FTO60_03035; succinate dehydrogenase cytochrome b subunit: sdhC (FTO60_03005); succinate dehydrogenase membrane anchor subunit: sdhD (FTO60_03010).
* Pyruvate => (S)-2-Acetolactate. (S)-2-Acetolactate + CO2 <=> 2 Pyruvate (R00226, EC 2.2.1.6). Catalysed by acetolactate synthase I/II/III large subunit: FTO60_09135, FTO60_00830; acetolactate synthase I/III small subunit: ilvN (FTO60_09145).
* (R)-Acetoin <=> (R,R)-Butane-2,3-diol. (R,R)-Butane-2,3-diol + NAD+ <=> (R)-Acetoin + NADH + H+ (R02946, EC 1.1.1.4). Catalysed by meso-butanediol dehydrogenase / (S,S)-butanediol dehydrogenase / diacetyl reductase: FTO60_02650.
* Diacetyl => (R)-Acetoin. (R)-Acetoin + NAD+ <=> Diacetyl + NADH + H+ (R02855, EC 1.1.1.303). Catalysed by meso-butanediol dehydrogenase / (S,S)-butanediol dehydrogenase / diacetyl reductase: FTO60_02650.
* Diacetyl => (S)-Acetoin. Diacetyl + NADH + H+ <=> (S)-Acetoin + NAD+ (R09078, EC 1.1.1.304). Catalysed by meso-butanediol dehydrogenase / (S,S)-butanediol dehydrogenase / diacetyl reductase: FTO60_02650.
* (S)-Acetoin <=> (S,S)-Butane-2,3-diol. (S,S)-Butane-2,3-diol + NAD+ <=> (S)-Acetoin + NADH + H+ (R03707, EC 1.1.1.76). Catalysed by meso-butanediol dehydrogenase / (S,S)-butanediol dehydrogenase / diacetyl reductase: FTO60_02650.
* Butanal => Butanoyl-CoA. Butanal + CoA + NAD+ <=> Butanoyl-CoA + NADH + H+ (R01172, EC 1.2.1.10). Catalysed by acetaldehyde dehydrogenase: FTO60_10565.
* Crotonoyl-CoA <=> (S)-3-Hydroxybutanoyl-CoA. (S)-3-Hydroxybutanoyl-CoA <=> Crotonoyl-CoA + H2O (R03026, EC 4.2.1.150). Catalysed by short-chain-enoyl-CoA hydratase: FTO60_16520.
* (S)-3-Hydroxybutanoyl-CoA <=> Acetoacetyl-CoA. (S)-3-Hydroxybutanoyl-CoA + NAD+ <=> Acetoacetyl-CoA + NADH + H+ (R01975, EC 1.1.1.35). Catalysed by 3-hydroxyacyl-CoA dehydrogenase: FTO60_05780.
* (S)-3-Hydroxybutanoyl-CoA <=> Acetoacetyl-CoA. (S)-3-Hydroxybutanoyl-CoA + NADP+ <=> Acetoacetyl-CoA + NADPH + H+ (R01976, EC 1.1.1.157). Catalysed by 3-hydroxybutyryl-CoA dehydrogenase: FTO60_01530.
* (R)-3-Hydroxybutanoyl-CoA <=> Acetoacetyl-CoA. (R)-3-Hydroxybutanoyl-CoA + NADP+ <=> Acetoacetyl-CoA + NADPH + H+ (R01977, EC 1.1.1.36). Catalysed by acetoacetyl-CoA reductase: phbB (FTO60_14485).
* (R)-3-Hydroxybutanoyl-CoA <=> Crotonoyl-CoA. (R)-3-Hydroxybutanoyl-CoA <=> Crotonoyl-CoA + H2O (R03027, EC 4.2.1.55). Catalysed by 3-hydroxybutyryl-CoA dehydratase: FTO60_13160.
* (R)-3-Hydroxybutanoyl-CoA <=> Poly-beta-hydroxybutyrate. n (R)-3-Hydroxybutanoyl-CoA <=> Poly-beta-hydroxybutyrate + n CoA (R04254, EC 2.3.1.304). Catalysed by poly[(R)-3-hydroxyalkanoate] polymerase subunit PhaC: phaC (FTO60_04825).
* Poly-beta-hydroxybutyrate <=> (R)-3-((R)-3-Hydroxybutanoyloxy)butanoate. Poly-beta-hydroxybutyrate + H2O <=> Poly[(R)-3-hydroxybutanoate]x + (R)-3-((R)-3-Hydroxybutanoyloxy)butanoate (R05118, EC 3.1.1.75). Catalysed by poly(3-hydroxybutyrate) depolymerase: phaZ (FTO60_04820).
* Maleic acid <=> Fumarate (R01087, EC 5.2.1.1). Catalysed by maleate isomerase: FTO60_08535.
* meso-2,3-Butanediol <=> (R)-Acetoin. meso-2,3-Butanediol + NAD+ <=> (R)-Acetoin + NADH + H+ (R10505, EC 1.1.1.-). Catalysed by meso-butanediol dehydrogenase / (S,S)-butanediol dehydrogenase / diacetyl reductase: FTO60_02650.

This pathway is Butanoate metabolism - Octadecabacter sp. SW4.
KEGG pathway oct00650
Class: Metabolism > Carbohydrate metabolism
